Methionine and cysteine metabolism in Bilophila wadsworthia 3 1 6
Subsystem of AGORA2 Bilophila wadsworthia 3 1 6, a genome-scale metabolic model of Bilophila wadsworthia 3 1 6, version 2.01. It holds 15 reactions and 19 genes.

reaction | equation | compartment | EC | gene rule | PMID
5MTHCYST: Methyltransferase | 5 Methyltetrahydropteroyltri L glutamate + S-Adenosyl-L-homocysteine + proton <-> S-Adenosyl-L-methionine + Tetrahydropteroyltri L glutamate | cytosol | 2.1.1.- | 563192.3.peg.2125 and 563192.3.peg.2126 | -
AHC: Adenosylhomocysteinase | S-Adenosyl-L-homocysteine + Water <-> Adenosine + L-homocysteine | cytosol | 3.3.1.1 | 563192.3.peg.2260 | -
AHSERL3: O-Acetyl-L-homoserine acetate-lyase | O-Acetyl-L-homoserine + Reduced thioredoxin + thiosulfate(2-) <-> Acetate + proton + L-homocysteine + Sulfite + Oxidized thioredoxin | cytosol | 2.5.1.49 | 563192.3.peg.1023 or 563192.3.peg.2230 | -
CYSS3r: cysteine synthase (Thiosulfate) | O-Acetyl-L-serine + Reduced thioredoxin + thiosulfate(2-) <-> Acetate + L-cysteine + proton + Sulfite + Oxidized thioredoxin | cytosol | 2.5.1.47 | 563192.3.peg.1615 | -
CYSDS: Cysteine Desulfhydrase | L-cysteine + Water -> Hydrogen sulfide + Ammonium + Pyruvate | cytosol | 4.4.1.1 | - | -
CYSS: cysteine synthase | O-Acetyl-L-serine + Hydrogen sulfide -> Acetate + L-cysteine + proton | cytosol | 2.5.1.47 | 563192.3.1615_5.peg | -
SHSL2: O-succinylhomoserine lyase (H2S), irreversible | Hydrogen sulfide + O-Succinyl-L-homoserine -> proton + L-homocysteine + Succinate | cytosol | 4.2.99.9 | 563192.3.peg.1023 or 563192.3.peg.2230 | -
CYSTS: Cystathionine Beta-Synthase | L-homocysteine + L-serine -> L-cystathionine + Water | cytosol | 4.2.1.22 | 563192.3.1615_5.peg | -
METS: Methionine Synthase | 5-Methyltetrahydrofolate + L-homocysteine -> proton + L-methionine + 5,6,7,8-Tetrahydrofolate | cytosol | 2.1.1.13 | 563192.3.2832.peg | -
METAT: Methionine Adenosyltransferase | ATP + Water + L-methionine -> S-Adenosyl-L-methionine + hydrogenphosphate + Diphosphate | cytosol | 2.5.1.6 | 563192.3.peg.2763 | -
METSOXR1r: L-methionine-S-oxide reductase, reversible | L-Methionine Sulfoxide + Reduced thioredoxin <-> Water + L-methionine + Oxidized thioredoxin | cytosol | 1.8.4.13, 1.8.4.14 | 563192.3.peg.3914 | -
MTHPTGHM: 5 methyltetrahydropteroyltriglutamate homocysteine S methyltransferase | 5 Methyltetrahydropteroyltri L glutamate + L-homocysteine -> L-methionine + Tetrahydropteroyltri L glutamate | cytosol | 2.1.1.14 | 563192.3.2125_18.peg or 563192.3.2126_18.peg | -
HSERTA: homoserine O-trans-acetylase | Acetyl-CoA + L-homoserine <-> O-Acetyl-L-homoserine + Coenzyme A | cytosol | 2.3.1.31 | 563192.3.1022.peg | -
SERATi: Serine acetyltransferase (EC 2.3.1.30) | Acetyl-CoA + L-serine -> O-Acetyl-L-serine + Coenzyme A | cytosol | 2.3.1.30 | 563192.3.1372_1.peg or 563192.3.2318_4.peg or 563192.3.3234_1.peg | -
r0060: L-Serine Ammonia-Lyase Ec:4.3.1.17 | L-serine -> Ammonium + Pyruvate | cytosol | 4.3.1.17 | 563192.3.peg.1999 or 563192.3.peg.2733 or 563192.3.peg.550 | -

Genes: 563192.3.peg.2125, 563192.3.peg.2126, 563192.3.peg.2260, 563192.3.peg.1023, 563192.3.peg.2230, 563192.3.1615_5.peg, 563192.3.peg.1615, 563192.3.1022.peg, 563192.3.peg.2763, 563192.3.2832.peg, 563192.3.peg.3914, 563192.3.2125_18.peg, 563192.3.2126_18.peg, 563192.3.1372_1.peg, 563192.3.2318_4.peg, 563192.3.3234_1.peg, 563192.3.peg.1999, 563192.3.peg.2733, 563192.3.peg.550